FAD biosynthesis in Cebus imitator

Class: Cofactor biosynthesis. Proteins placed by automatic annotation (unreviewed entries).

Sub-pathway: FAD from FMN
Step 1 of 1: FAD synthase (EC 2.7.7.2). Genes: FLAD1 (A0A2K5PWP2)
  FMN + ATP + H(+) = FAD + diphosphate [RHEA:17237]
